One subsystem of EMBL GEMs Syntrophaceticus schinkii Sp3, a genome-scale metabolic model of Syntrophaceticus schinkii Sp3: 3 reactions and 5 genes.
The model file names no subsystems; reactions are grouped by the subsystem or pathway that their identifiers have in BiGG, VMH, KEGG or MetaCyc, so a group may be only a fragment of its pathway.

1. D Fructose 1 phosphate D glyceraldehyde 3 phosphate lyase, EC 4.1.2.13
   D-Fructose 1-phosphate <-> Dihydroxyacetone phosphate + D-Glyceraldehyde  (cytosol)
   Genes: WP_044665796.1 or WP_044666078.1

2. Mannose 1 phosphate guanylyltransferase, EC 2.7.7.13
   GTP + H+ + D-Mannose 1-phosphate -> GDP-D-mannose + Diphosphate  (cytosol)
   Genes: WP_044665644.1 or WP_084710935.1

3. D sorbitol dehydrogenase  D fructose producing, EC 1.1.1.15
   NAD+ + D-Sorbitol -> D-Fructose + H+ + NADH  (cytosol)
   Genes: WP_044665204.1

Subsystem: Fructose and mannose metabolism